Proline biosynthesis in Thermaerobacter marianensis DSM 12885

Genome GCF_000184705.1 (Clostridia); 2 of 4 orthologous groups present.

- ProC, Pyrroline-5-carboxylate reductase (COG0345; EC 1.5.1.2): TMAR_RS07320 (WP_013495856.1, 302 aa)
  (1) L-proline + NAD(+) = (S)-1-pyrroline-5-carboxylate + NADH + 2 H(+). (2) L-proline + NADP(+) = (S)-1-pyrroline-5-carboxylate + NADPH + 2 H(+)
- OCDMu, Ornithine cyclodeaminase (COG2423; EC 4.3.1.12): TMAR_RS03090 (WP_013495026.1, 329 aa)
  L-ornithine = L-proline + NH4(+)
Not found in this genome: ProB (COG0263), ProA (COG0014)
